EMBL GEMs Bacillus krulwichiae AM31D: Galactose metabolism
Organism: Bacillus krulwichiae AM31D
3 reactions and 1 gene.
The model file names no subsystems; reactions are grouped by the subsystem or pathway that their identifiers have in BiGG, VMH, KEGG or MetaCyc, so a group may be only a fragment of its pathway.

reaction | equation | compartment | EC | gene rule | PMID
GALT: Galactose 1 phosphate uridylyltransferase | Alpha-D-Galactose 1-phosphate + H+ + UTP ⇌ Diphosphate + UDPgalactose | cytosol | 2.7.7.64 | - | -
GLCAASE3: Beta-glucuronidase (tryptophanyl) | H2O + Tryptophanyl-beta-D-glucuronide → D-Glucuronate + H+ + L-Tryptophan | cytosol | - | WP_066152549.1 | -
GLCURT: Glucuronosyltransferase (tryptophanyl) | L-Tryptophan + UDP-D-glucuronate ⇌ UDP + Tryptophanyl-beta-D-glucuronide | cytosol | - | - | -